Path2Models BMID000000141783: Arginine and proline metabolism
Organism: Vibrio sp. (strain Ex25)
60 reactions and 87 genes.
The model assigns no subsystems; reactions are grouped by the KEGG pathway of their KEGG reaction, so a group may be only a fragment of its pathway. Arrows are two-way because the pipeline did not curate directions.

reaction | equation | compartment | EC | gene rule | PMID
MNXR32767_i: L-Glutamate:ammonia ligase (ADP-forming) | H(+) + L-glutamine zwitterion + ADP + phosphate <-> NH4(+) + ATP + L-glutamate | intracellular | 6.3.1.2 | glnA or glsB or MetaCyc_GJJG_297_MONOMER | -
MNXR32818_i: L-glutamate:NAD+ oxidoreductase (deaminating) | H2O + NAD(+) + L-glutamate <-> H(+) + NADH(2-) + NH4(+) + 2-oxoglutarate | intracellular | 1.4.1.2, 1.4.1.3, 1.4.1.4 | VEA_RS09485 or gdhA or VEA_RS15605 or gltB or VEA_RS14705 or gltB or VEA_RS14715 or MetaCyc_GJJG_1931_MONOMER | -
MNXR33333_i: L-Glutamate:NADP+ oxidoreductase (deaminating) | H2O + NADP(+) + L-glutamate <-> H(+) + NH4(+) + 2-oxoglutarate + NADPH | intracellular | 1.4.1.13, 1.4.1.2, 1.4.1.3, 1.4.1.4 | gdhA or VEA_RS15605 or VEA_RS09485 or gltB or VEA_RS14705 or gltB or VEA_RS14715 or MetaCyc_GJJG_3334_MONOMER or MetaCyc_GJJG_3420_MONOMER or MetaCyc_GJJG_2997_MONOMER or MetaCyc_GJJG_2998_MONOMER or MetaCyc_GJJG_2999_MONOMER or MetaCyc_GJJG_3000_MONOMER | -
MNXR30610_i: N2-Acetyl-L-ornithine:2-oxoglutarate aminotransferase | 2-oxoglutarate + N(2)-acetyl-L-ornithine zwitterion <-> 2-acetamido-5-oxopentanoate + L-glutamate | intracellular | 2.6.1.11 | VEA_RS03500 or MetaCyc_GJJG_723_MONOMER | -
MNXR571_i: N-acetyl-L-glutamate-5-semialdehyde:NADP+ 5-oxidoreductase (phosphrylating) | H(+) + N-acetyl-L-gamma-glutamyl phosphate(3-) + NADPH <-> 2-acetamido-5-oxopentanoate + NADP(+) + phosphate | intracellular | 1.2.1.38 | argC or MetaCyc_GJJG_760_MONOMER | -
MNXR32829_i: (S)-1-pyrroline-5-carboxylate:NADP+ oxidoreductase | 2 H2O + (S)-1-pyrroline-5-carboxylate + NADP(+) <-> H(+) + NADPH + L-glutamate | intracellular | 1.5.1.12 | putA | -
MNXR32746_i: L-Glutamine amidohydrolase | H2O + L-glutamine zwitterion <-> NH4(+) + L-glutamate | intracellular | 1.4.1.13, 1.4.7.1, 3.5.1.2, 3.5.1.38, 4.3.3.6, 6.3.5.4, 6.3.5.5 | glsB or glnA or MetaCyc_GJJG_1222_MONOMER or MetaCyc_GJJG_3334_MONOMER or MetaCyc_GJJG_928_MONOMER or MetaCyc_GJJG_2635_MONOMER or MetaCyc_GJJG_2997_MONOMER or MetaCyc_GJJG_2998_MONOMER or MetaCyc_GJJG_2999_MONOMER or MetaCyc_GJJG_3000_MONOMER or MetaCyc_GJJG_3009_MONOMER or MetaCyc_GJJG_3010_MONOMER | -
MNXR32068_i: (S)-1-pyrroline-5-carboxylate:NAD+ oxidoreductase | 2 H2O + (S)-1-pyrroline-5-carboxylate + NAD(+) <-> H(+) + NADH(2-) + L-glutamate | intracellular | 1.5.1.-, 1.5.1.12 | putA or MetaCyc_GJJG_4092_MONOMER | -
MNXR30582_i: acetyl-CoA:L-glutamate N-acetyltransferase | H(+) + CoA + N-acetyl-L-glutamate(2-) <-> acetyl-CoA(4-) + L-glutamate | intracellular | 2.1.4.1, 2.3.1.1 | argH or argA or MetaCyc_GJJG_763_MONOMER or MetaCyc_GJJG_1179_MONOMER | -
MNXR4515_i: acetyl-CoA:putrescine N-acetyltransferase | H(+) + N-acetylputrescinium + CoA <-> putrescine + acetyl-CoA(4-) | intracellular | 2.3.1.57 | speG or MetaCyc_GJJG_4463_MONOMER | -
MNXR558_i: Agmatine amidinohydrolase | H2O + agmatinium(2+) <-> urea + putrescine | intracellular | 3.5.3.11 | speB or MetaCyc_GJJG_4582_MONOMER or MetaCyc_GJJG_3897_MONOMER | -
MNXR3986_i: L-ornithine carboxy-lyase (putrescine-forming) | H(+) + L-ornithinium(1+) <-> putrescine + CO(2) | intracellular | 4.1.1.17 | speF or MetaCyc_GJJG_4167_MONOMER | -
MNXR778_i: L-arginine carboxy-lyase (agmatine-forming) | H(+) + L-argininium(1+) <-> CO(2) + agmatinium(2+) | intracellular | 4.1.1.19 | speA or MetaCyc_GJJG_3896_MONOMER | -
MNXR61034_i: carboxyspermidine carboxy-lyase (spermidine-forming) | H(+) + carboxyspermidine <-> spermidine(3+) + CO(2) | intracellular | 4.1.1.-, 4.1.1.96 | nspC | -
MNXR61035_i: carboxynorspermidine carboxy-lyase (norspermidine-forming) | H(+) + carboxynorspermidine <-> CO(2) + bis(3-azaniumylpropyl)azanium | intracellular | 4.1.1.-, 4.1.1.96 | nspC or MetaCyc_GJJG_1599_MONOMER | -
MNXR4763_i: N2-succinyl-L-arginine iminohydrolase (decarboxylating) | 2 H(+) + N(2)-(3-carboxylatopropionyl)-L-arginine(1-) + 2 H2O <-> N(2)-succinyl-L-ornithinate(1-) + CO(2) + 2 NH4(+) | intracellular | 2.6.1.69, 3.5.3.23 | - | -
MNXR1064_i: ATP:carbamate phosphotransferase | 2 H(+) + carbamoyl phosphate(2-) + ADP <-> CO(2) + NH4(+) + ATP | intracellular | 2.7.2.2 | - | -
MNXR6370_i: Carbon-dioxide:ammonia ligase (ADP-forming,carbamate-phosphorylating) | 3 H(+) + carbamoyl phosphate(2-) + 2 ADP + phosphate <-> CO(2) + NH4(+) + H2O + 2 ATP | intracellular | 6.3.4.16 | MetaCyc_GJJG_1222_MONOMER | -
MNXR681_i: urea-1-carboxylate amidohydrolase | 3 H(+) + urea-1-carboxylate + H2O <-> 2 CO(2) + 2 NH4(+) | intracellular | 3.5.1.54 | MetaCyc_GJJG_3230_MONOMER or MetaCyc_GJJG_3231_MONOMER | -
MNXR777_i: L-Arginine iminohydrolase | H2O + L-argininium(1+) <-> NH4(+) + L-citrulline zwitterion | intracellular | 3.5.3.15, 3.5.3.6 | arcA or MetaCyc_GJJG_879_MONOMER | -
MNXR783_i: L-Citrulline:L-aspartate ligase (AMP-forming) | H(+) + diphosphate(3-) + AMP + (N(omega)-L-arginino)succinate(1-) <-> L-citrulline zwitterion + ATP + L-aspartate(1-) | intracellular | 6.3.4.5 | VEA_RS03690 or MetaCyc_GJJG_762_MONOMER | -
MNXR3940_i: Carbamoyl-phosphate:L-ornithine carbamoyltransferase | H(+) + L-citrulline zwitterion + phosphate <-> L-ornithinium(1+) + carbamoyl phosphate(2-) | intracellular | 2.1.3.3 | VEA_RS04240 or MetaCyc_GJJG_878_MONOMER | -
MNXR437_i: N2-Acetyl-L-ornithine amidohydrolase | H2O + N(2)-acetyl-L-ornithine zwitterion <-> L-ornithinium(1+) + acetate | intracellular | 3.5.1.14, 3.5.1.16 | argE or MetaCyc_GJJG_4187_MONOMER or MetaCyc_GJJG_759_MONOMER | -
MNXR3985_i: L-ornithine ammonia-lyase (cyclizing; L-proline-forming) | L-ornithinium(1+) <-> L-proline + NH4(+) | intracellular | 4.3.1.12 | VEA_RS18180 or lhpI or MetaCyc_GJJG_3706_MONOMER or MetaCyc_GJJG_2168_MONOMER | -
MNXR5481_i: Creatinine iminohydrolase | H(+) + creatinine + H2O <-> NH4(+) + N-methylhydantoin | intracellular | 3.5.4.1, 3.5.4.21 | VEA_RS17820 | -
MNXR5984_i: 1-Pyrroline-4-hydroxy-2-carboxylate aminohydrolase (decyclizing) | H(+) + 4-hydroxy-1-pyrroline-2-carboxylate + H2O <-> NH4(+) + 2,5-dioxopentanoate | intracellular | 3.5.4.22 | MetaCyc_GJJG_2167_MONOMER | -
MNXR4062_i: L-Proline:NAD+ 5-oxidoreductase | H(+) + H(+) + NADH(2-) + (S)-1-pyrroline-5-carboxylate <-> L-proline + NAD(+) | intracellular | 1.5.1.2, 1.5.99.8 | proC or putA | -
MNXR3011_i: trans-4-Hydroxy-L-proline:NAD+ 5-oxidoreductase | H(+) + H(+) + NADH(2-) + 1-pyrroline-3-hydroxy-5-carboxylate <-> NAD(+) + trans-4-hydroxy-L-proline zwitterion | intracellular | 1.5.1.12, 1.5.1.2 | proC | -
MNXR3012_i: trans-4-Hydroxy-L-proline:NADP+ 5-oxidoreductase | H(+) + H(+) + NADPH + 1-pyrroline-3-hydroxy-5-carboxylate <-> NADP(+) + trans-4-hydroxy-L-proline zwitterion | intracellular | 1.5.1.12, 1.5.1.2 | proC | -
MNXR59472_i: trans-4-Hydroxy-L-proline:(acceptor) oxidoreductase | H(+) + FADH2 + 1-pyrroline-3-hydroxy-5-carboxylate <-> trans-4-hydroxy-L-proline zwitterion + FAD | intracellular | 1.5.-.-, 1.5.1.12, 1.5.99.8 | proC | -
MNXR5442_i: trans-4-Hydroxy-L-proline 2-epimerase | cis-4-hydroxy-D-proline zwitterion <-> trans-4-hydroxy-L-proline zwitterion | intracellular | 5.1.1.8 | MetaCyc_GJJG_2171_MONOMER | -
MNXR55820_i: L-Proline:NADP+ 5-oxidoreductase | 2 H(+) + (S)-1-pyrroline-5-carboxylate + NADPH <-> L-proline + NADP(+) | intracellular | 1.5.1.2 | proC or putA or MetaCyc_GJJG_934_MONOMER | -
MNXR26535_i: L-1-Pyrroline-3-hydroxy-5-carboxylate:NADP+ oxidoreductase | 2 H2O + NADP(+) + 1-pyrroline-3-hydroxy-5-carboxylate <-> H(+) + 4-hydroxy-L-glutamate(1-) + NADPH | intracellular | 1.5.1.12 | putA | -
MNXR26532_i: L-1-Pyrroline-3-hydroxy-5-carboxylate:NAD+ oxidoreductase | 2 H2O + NAD(+) + 1-pyrroline-3-hydroxy-5-carboxylate <-> H(+) + NADH(2-) + 4-hydroxy-L-glutamate(1-) | intracellular | 1.5.1.-, 1.5.1.12 | putA | -
MNXR54919_i: L-erythro-4-Hydroxyglutamate:NAD+ oxidoreductase | H2O + L-4-hydroxyglutamate semialdehyde + NAD(+) <-> 2 H(+) + NADH(2-) + 4-hydroxy-L-glutamate(1-) | intracellular | 1.5.1.12, 1.5.99.8 | putA | -
MNXR59766_i: L-erythro-4-hydroxyglutamate:2-oxoglutarate aminotransferase | 2-oxoglutarate + 4-hydroxy-L-glutamate(1-) <-> L-glutamate + D-4-hydroxy-2-oxoglutarate | intracellular | 2.6.1.1, 2.6.1.23 | VEA_RS15605 | -
MNXR56317_i: D-4-Hydroxy-2-oxoglutarate glyoxylate-lyase | pyruvate + glyoxylate <-> D-4-hydroxy-2-oxoglutarate | intracellular | 4.1.1.3, 4.1.2.14, 4.1.3.16 | VEA_RS04910 or oadA or VEA_RS04920 or VEA_RS19585 or VEA_RS01700 | -
MNXR59767_i: D-Aspartate:2-oxoglutarate aminotransferase | 4-hydroxy-L-glutamate(1-) + oxaloacetate <-> D-4-hydroxy-2-oxoglutarate + D-aspartate(1-) | intracellular | 2.6.1.21 | VEA_RS15605 | -
MNXR32394_i: N-succinyl-L-glutamate amidohydrolase | succinate(2-) + L-glutamate <-> N-(3-carboxylatopropanoyl)-L-glutamate(3-) + H2O | intracellular | 3.5.1.96 | VEA_RS10730 or MetaCyc_GJJG_3104_MONOMER or MetaCyc_GJJG_2186_MONOMER | -
MNXR4831_i: N-succinyl-L-glutamate 5-semialdehyde:NAD+ oxidoreductase | 2 H(+) + NADH(2-) + N-(3-carboxylatopropanoyl)-L-glutamate(3-) <-> N-succinyl-L-glutamic 5-semialdehyde(2-) + H2O + NAD(+) | intracellular | 1.2.1.71 | astD or MetaCyc_GJJG_725_MONOMER | -
MNXR32297_i: L-Glutamate 5-semialdehyde:NAD+ oxidoreductase | H2O + L-glutamic 5-semialdehyde zwitterion + NAD(+) <-> 2 H(+) + NADH(2-) + L-glutamate | intracellular | 1.5.1.12 | putA | -
MNXR32778_i: ATP:L-glutamate 5-phosphotransferase | ATP + L-glutamate <-> L-gamma-glutamyl phosphate(2-) + ADP | intracellular | 2.7.2.11 | proB or MetaCyc_GJJG_2792_MONOMER | -
MNXR2454_i: L-glutamate-5-semialdehyde:NADP+ 5-oxidoreductase (phosphorylating) | H(+) + L-gamma-glutamyl phosphate(2-) + NADPH <-> L-glutamic 5-semialdehyde zwitterion + NADP(+) + phosphate | intracellular | 1.2.1.41 | VEA_RS13690 or MetaCyc_GJJG_2791_MONOMER | -
MNXR2453_i: R03314 | H(+) + H2O + (S)-1-pyrroline-5-carboxylate <-> L-glutamic 5-semialdehyde zwitterion | intracellular | - | - | -
MNXR14923_i: 4-Aminobutyraldehyde:NAD+ oxidoreductase | H2O + 4-ammoniobutanal + NADP(+) <-> 2 H(+) + 4-aminobutanoate + NADPH | intracellular | 1.2.1.3 | VEA_RS22760 or exaC | -
MNXR337_i: 4-aminobutanal:NAD+ 1-oxidoreductase | H2O + 4-ammoniobutanal + NAD(+) <-> 2 H(+) + NADH(2-) + 4-aminobutanoate | intracellular | 1.2.1.-, 1.2.1.19, 1.2.1.3 | VEA_RS22760 or exaC | -
MNXR3689_i: N4-Acetylaminobutanal:NAD+ oxidoreductase | 2 H(+) + NADH(2-) + 4-acetamidobutanoate <-> 4-acetamidobutanal + H2O + NAD(+) | intracellular | 1.2.1.3 | VEA_RS22760 or exaC or MetaCyc_GJJG_3336_MONOMER or MetaCyc_GJJG_4367_MONOMER or MetaCyc_GJJG_1826_MONOMER | -
MNXR61032_i: carboxyspermidine:NADP+ oxidoreductase | H2O + NADP(+) + carboxyspermidine <-> H(+) + putrescine + L-aspartate 4-semialdehyde + NADPH | intracellular | 1.5.1.43 | VEA_RS07835 | -
MNXR61033_i: carboxynorspermidine:NADP+ oxidoreductase | H2O + NADP(+) + carboxynorspermidine <-> H(+) + propane-1,3-diamine + L-aspartate 4-semialdehyde + NADPH | intracellular | 1.5.1.-, 1.5.1.43 | VEA_RS07835 or MetaCyc_GJJG_1598_MONOMER | -
MNXR6538_i: N-Acetylputrescine acetylhydrolase | putrescine + acetate <-> N-acetylputrescinium + H2O | intracellular | 3.5.1.62 | speG | -
MNXR7577_i: L-Arginine,NADPH:oxygen oxidoreductase (nitric-oxide-forming) | 4 H2O + 2 L-citrulline zwitterion + 2 nitric oxide + 3 NADP(+) <-> H(+) + 4 dioxygen + 3 NADPH + 2 L-argininium(1+) | intracellular | 1.14.13.165, 1.14.13.39 | arcA | -
MNXR782_i: 2-(Nomega-L-arginino)succinate arginine-lyase (fumarate-forming) | L-argininium(1+) + fumarate(2-) <-> (N(omega)-L-arginino)succinate(1-) | intracellular | 4.3.2.1 | argH or MetaCyc_GJJG_763_MONOMER | -
MNXR879_i: succinyl-CoA:L-arginine N2-succinyltransferase | H(+) + CoA + N(2)-(3-carboxylatopropionyl)-L-arginine(1-) <-> L-argininium(1+) + succinyl-CoA(5-) | intracellular | 2.3.1.109 | astA | -
MNXR3851_i: N2-(D-1,3-dicarboxypropyl)-L-arginine:NADP+ oxidoreductase (L-arginine-forming) | H2O + D-nopalinate(1-) + NADP(+) <-> H(+) + 2-oxoglutarate + NADPH + L-argininium(1+) | intracellular | 1.5.1.19 | MetaCyc_GJJG_3098_MONOMER | -
MNXR32423_i: N2-succinyl-L-ornithine:2-oxoglutarate 5-aminotransferase | N(2)-succinyl-L-ornithinate(1-) + 2-oxoglutarate <-> N-succinyl-L-glutamic 5-semialdehyde(2-) + L-glutamate | intracellular | 2.6.1.81 | MetaCyc_GJJG_723_MONOMER | -
MNXR33559_i: N2-Acetyl-L-ornithine:L-glutamate N-acetyltransferase | L-ornithinium(1+) + N-acetyl-L-glutamate(2-) <-> N(2)-acetyl-L-ornithine zwitterion + L-glutamate | intracellular | 2.3.1.35 | argE | -
MNXR780_i: L-Arginine amidinohydrolase | H2O + L-argininium(1+) <-> L-ornithinium(1+) + urea | intracellular | 3.5.3.1 | MetaCyc_GJJG_4582_MONOMER | -
MNXR56693_i: L-proline:(acceptor) oxidoreductase | H(+) + AH2 + (S)-1-pyrroline-5-carboxylate <-> L-proline + an oxidized electron acceptor | intracellular | 1.5.99.8 | putA or proC or MetaCyc_GJJG_4092_MONOMER | -
MNXR8886_i: N-acetyl-L-citrulline amidohydrolase | H2O + N-acetyl-L-citrullinate <-> L-citrulline zwitterion + acetate | intracellular | 3.5.1.16, 3.5.1.- | argE or MetaCyc_GJJG_4187_MONOMER or MetaCyc_GJJG_759_MONOMER | -
MNXR382_i: ATP:N-acetyl-L-glutamate 5-phosphotransferase | ATP + N-acetyl-L-glutamate(2-) <-> N-acetyl-L-gamma-glutamyl phosphate(3-) + ADP | intracellular | 2.7.2.8 | argB or MetaCyc_GJJG_761_MONOMER | -

Genes: VEA_RS03690, MetaCyc_GJJG_762_MONOMER, argH, MetaCyc_GJJG_763_MONOMER, VEA_RS09485, gdhA, VEA_RS15605, gltB, VEA_RS14705, VEA_RS14715, MetaCyc_GJJG_1931_MONOMER, MetaCyc_GJJG_3334_MONOMER, MetaCyc_GJJG_3420_MONOMER, MetaCyc_GJJG_2997_MONOMER, MetaCyc_GJJG_2998_MONOMER, MetaCyc_GJJG_2999_MONOMER, MetaCyc_GJJG_3000_MONOMER, glnA, glsB, MetaCyc_GJJG_297_MONOMER, MetaCyc_GJJG_1222_MONOMER, MetaCyc_GJJG_928_MONOMER, MetaCyc_GJJG_2635_MONOMER, MetaCyc_GJJG_3009_MONOMER, MetaCyc_GJJG_3010_MONOMER, putA, MetaCyc_GJJG_4092_MONOMER, VEA_RS04240, MetaCyc_GJJG_878_MONOMER, argA, MetaCyc_GJJG_1179_MONOMER, argB, MetaCyc_GJJG_761_MONOMER, argC, MetaCyc_GJJG_760_MONOMER, VEA_RS03500, MetaCyc_GJJG_723_MONOMER, argE, MetaCyc_GJJG_4187_MONOMER, MetaCyc_GJJG_759_MONOMER, proC, MetaCyc_GJJG_934_MONOMER, VEA_RS04910, oadA, VEA_RS04920, VEA_RS19585, VEA_RS01700, speA, MetaCyc_GJJG_3896_MONOMER, speB, MetaCyc_GJJG_4582_MONOMER, MetaCyc_GJJG_3897_MONOMER, astA, astD, MetaCyc_GJJG_725_MONOMER, VEA_RS10730, MetaCyc_GJJG_3104_MONOMER, MetaCyc_GJJG_2186_MONOMER, speF, MetaCyc_GJJG_4167_MONOMER, proB, MetaCyc_GJJG_2792_MONOMER, VEA_RS13690, MetaCyc_GJJG_2791_MONOMER, VEA_RS22760, exaC, speG, MetaCyc_GJJG_4463_MONOMER, MetaCyc_GJJG_3336_MONOMER, MetaCyc_GJJG_4367_MONOMER, MetaCyc_GJJG_1826_MONOMER, arcA, MetaCyc_GJJG_879_MONOMER, VEA_RS18180, lhpI, MetaCyc_GJJG_3706_MONOMER, MetaCyc_GJJG_2168_MONOMER, VEA_RS17820, nspC, VEA_RS07835, MetaCyc_GJJG_1598_MONOMER, MetaCyc_GJJG_1599_MONOMER, MetaCyc_GJJG_3098_MONOMER, MetaCyc_GJJG_2171_MONOMER, MetaCyc_GJJG_2167_MONOMER, MetaCyc_GJJG_3230_MONOMER, MetaCyc_GJJG_3231_MONOMER